1,4-dihydroxy-2-naphthoate biosynthesis in Vibrio nereis

Class: Quinol/quinone metabolism. Proteins placed by automatic annotation (unreviewed entries).

Sub-pathway: 1,4-dihydroxy-2-naphthoate from chorismate
Step 1 of 7: isochorismate synthase (EC 5.4.4.2). Genes: menF (AKJ17_10320, A0A0M0HNP0)
  chorismate = isochorismate [RHEA:18985]
Step 2 of 7: 2-succinyl-5-enolpyruvyl-6-hydroxy-3-cyclohexene-1-carboxylic-acid synthase (EC 2.2.1.9). Genes: menD (AKJ17_10315, A0A0M0HNU5)
  isochorismate + 2-oxoglutarate + H(+) = 5-enolpyruvoyl-6-hydroxy-2-succinyl-cyclohex-3-ene-1-carboxylate + CO2 [RHEA:25593]
Step 3 of 7: 2-succinyl-6-hydroxy-2,4-cyclohexadiene-1-carboxylate synthase (EC 4.2.99.20). Genes: menH (AKJ17_10310, A0A0M0HQ22)
  5-enolpyruvoyl-6-hydroxy-2-succinyl-cyclohex-3-ene-1-carboxylate = (1R,6R)-6-hydroxy-2-succinyl-cyclohexa-2,4-diene-1-carboxylate + pyruvate [RHEA:25597]
Step 4 of 7: o-succinylbenzoate synthase (EC 4.2.1.113). Genes: menC (AKJ17_10300, A0A0M0HNV7)
  (1R,6R)-6-hydroxy-2-succinyl-cyclohexa-2,4-diene-1-carboxylate = 2-succinylbenzoate + H2O [RHEA:10196]
Step 6 of 7: 1,4-dihydroxy-2-naphthoyl-CoA synthase (EC 4.1.3.36). Genes: menB (AKJ17_10305, A0A0M0HPB0)
  2-succinylbenzoyl-CoA + H(+) = 1,4-dihydroxy-2-naphthoyl-CoA + H2O [RHEA:26562]
